One subsystem of EMBL GEMs Rhodoluna lacicola MWH Ta8, a genome-scale metabolic model of Rhodoluna lacicola MWH Ta8: 3 reactions and 2 genes.
The model file names no subsystems; reactions are grouped by the subsystem or pathway that their identifiers have in BiGG, VMH, KEGG or MetaCyc, so a group may be only a fragment of its pathway.

1. Agmatine deaminase, EC 3.5.3.12
   Agmatine + H2O => H+ + Ammonium + N-Carbamoylputrescine  (cytosol)

2. N-carbamoylputrescine amidohydrolase
   2 H+ + 2 H2O + N-Carbamoylputrescine => Bicarbonate + Ammonium + Putrescine  (cytosol)
   Genes: WP_051636224.1

3. Carboxylic acid dissociation
   CO2 + H2O <=> Carbonic acid  (cytosol)
   Genes: WP_038502802.1

Genes: WP_051636224.1, WP_038502802.1

Subsystem: Nitrogen metabolism